Organism: Algoriphagus aquaeductus. Proteins placed by automatic annotation (unreviewed entries).

Sub-pathway: acetyl-CoA from acetate
Step 1 of 2: acetate kinase (EC 2.7.2.1). Genes: ackA (CLV31_11670, A0A326RWM1)
  acetate + ATP = acetyl phosphate + ADP [RHEA:11352]
Step 2 of 2: phosphate acetyltransferase (EC 2.3.1.8). Genes: CLV31_11671 (A0A326RNY9)
  acetyl-CoA + phosphate = acetyl phosphate + CoA [RHEA:19521]

Pathway: acetyl-CoA biosynthesis (metabolic intermediate biosynthesis) in Algoriphagus aquaeductus.
